Oxidative phosphorylation in Oceanobacillus arenosus

Class: Energy metabolism. Proteins placed by automatic annotation (unreviewed entries).

Member: cytochrome-c oxidase (EC 7.1.1.9). Genes: ctaD (CWR48_12785, A0A3D8PTH6)
  4 Fe(II)-[cytochrome c] + O2 + 8 H(+)(in) = 4 Fe(III)-[cytochrome c] + 2 H2O + 4 H(+)(out) [RHEA:11436]
Member. Genes: qoxB (CWR48_12065, A0A3D8PQB3)
  2 a quinol + O2 = 2 a quinone + 2 H2O [RHEA:55376]
